7-cyano-7-deazaguanine biosynthesis in Macrococcoides goetzii

Class: Purine metabolism. Proteins placed by automatic annotation (unreviewed entries).

Member: 6-carboxytetrahydropterin synthase (EC 4.1.2.50). Genes: queD (BFS35_008655, A0A395G929), BFS35_009165 (A0A395G9Y2)
  7,8-dihydroneopterin 3'-triphosphate + H2O = 6-carboxy-5,6,7,8-tetrahydropterin + triphosphate + acetaldehyde + 2 H(+) [RHEA:27966]
Member: 7-carboxy-7-deazaguanine synthase (EC 4.3.99.3). Genes: queE (BFS35_008660, A0A395G8Y4)
  6-carboxy-5,6,7,8-tetrahydropterin + H(+) = 7-carboxy-7-carbaguanine + NH4(+) [RHEA:27974]
Member: 7-cyano-7-deazaguanine synthase (EC 6.3.4.20). Genes: queC (BFS35_008650, A0A395G8W0)
  7-carboxy-7-carbaguanine + NH4(+) + 2 ATP = 7-cyano-7-carbaguanine + 2 AMP + 2 diphosphate + 2 H(+) [RHEA:27982]
